A KEGG organism pathway
Organism: Cycloclasticus zancles (Prokaryotes > Bacteria > other Gammaproteobacteria > Cycloclasticus)
Projected from a reference pathway through KEGG orthologs, so not all of it need apply to this organism.

Reaction sequence 1:
Step 1: Pyruvate + Thiamin diphosphate => 2-(alpha-Hydroxyethyl)thiamine diphosphate. Pyruvate + Thiamin diphosphate <=> 2-(alpha-Hydroxyethyl)thiamine diphosphate + CO2 (R00014, EC 1.2.4.1). Catalysed by pyruvate dehydrogenase E1 component: CYCME_0532.
Step 2: 2-(alpha-Hydroxyethyl)thiamine diphosphate + Enzyme N6-(lipoyl)lysine <=> [Dihydrolipoyllysine-residue acetyltransferase] S-acetyldihydrolipoyllysine + Thiamin diphosphate (R03270, EC 1.2.4.1). Catalysed by pyruvate dehydrogenase E1 component: CYCME_0532.
Step 3: [Dihydrolipoyllysine-residue acetyltransferase] S-acetyldihydrolipoyllysine <=> Acetyl-CoA + Enzyme N6-(dihydrolipoyl)lysine. Acetyl-CoA + Enzyme N6-(dihydrolipoyl)lysine <=> CoA + [Dihydrolipoyllysine-residue acetyltransferase] S-acetyldihydrolipoyllysine (R02569, EC 2.3.1.12). Catalysed by pyruvate dehydrogenase E2 component (dihydrolipoyllysine-residue acetyltransferase): CYCME_0533.
* Alternative to steps 1-3: Pyruvate => Acetyl-CoA. Pyruvate + CoA + NAD+ <=> Acetyl-CoA + CO2 + NADH + H+ (R00209, EC 1.2.1.104). Catalysed by pyruvate dehydrogenase E1 component: CYCME_0532; dihydrolipoyl dehydrogenase: lpdA (CYCME_1044), CYCME_0534; pyruvate dehydrogenase E2 component (dihydrolipoyllysine-residue acetyltransferase): CYCME_0533.
Step 4: Enzyme N6-(dihydrolipoyl)lysine <=> Enzyme N6-(lipoyl)lysine. Enzyme N6-(dihydrolipoyl)lysine + NAD+ <=> Enzyme N6-(lipoyl)lysine + NADH + H+ (R07618, EC 1.8.1.4). Catalysed by dihydrolipoyl dehydrogenase: lpdA, CYCME_0534.

Further reactions:
* (S)-Malate <=> Pyruvate + CO2. (S)-Malate + NADP+ <=> Pyruvate + CO2 + NADPH + H+ (R00216, EC 1.1.1.40). Catalysed by malate dehydrogenase (oxaloacetate-decarboxylating)(NADP+): maeB (CYCME_2085).
* Acetyl phosphate <=> Acetate. ATP + Acetate <=> ADP + Acetyl phosphate (R00315, EC 2.7.2.1). Catalysed by acetate kinase: ackA (CYCME_1298).
* Oxaloacetate <=> (S)-Malate. (S)-Malate + NAD+ <=> Oxaloacetate + NADH + H+ (R00342, EC 1.1.1.37). Catalysed by malate dehydrogenase: mdh (CYCME_1020).
* Pyruvate <=> Phosphoenolpyruvate. ATP + Pyruvate + H2O <=> AMP + Phosphoenolpyruvate + Orthophosphate (R00199, EC 2.7.9.2). Catalysed by pyruvate, water dikinase: ppsA (CYCME_0948).
* Phosphoenolpyruvate => Pyruvate. ATP + Pyruvate <=> ADP + Phosphoenolpyruvate (R00200, EC 2.7.1.40). Catalysed by pyruvate kinase: pykA (CYCME_1852).
* Acetate <=> Acetyl-CoA. ATP + Acetate + CoA <=> ADP + Acetyl-CoA + Orthophosphate (R00229, EC 6.2.1.13). Catalysed by acetate---CoA ligase (ADP-forming): CYCME_1203.
* Acetate <=> Acetyl adenylate. ATP + Acetate <=> Diphosphate + Acetyl adenylate (R00316, EC 6.2.1.1). Catalysed by acetyl-CoA synthetase: acs (CYCME_0914), acs2 (CYCME_2047).
* Acetyl adenylate <=> Acetyl-CoA. Acetyl adenylate + CoA <=> AMP + Acetyl-CoA (R00236, EC 6.2.1.1). Catalysed by acetyl-CoA synthetase: acs, acs2.
* Acetyl-CoA => Acetoacetyl-CoA. 2 Acetyl-CoA <=> CoA + Acetoacetyl-CoA (R00238, EC 2.3.1.9). Catalysed by acetyl-CoA C-acetyltransferase: CYCME_1195, CYCME_2228.
* Acetyl-CoA => (S)-Malate. (S)-Malate + CoA <=> Acetyl-CoA + H2O + Glyoxylate (R00472, EC 2.3.3.9). Catalysed by malate synthase: aceB (CYCME_1260).
* Pyruvate => Acetate. Pyruvate + Ubiquinone + H2O <=> Acetate + Ubiquinol + CO2 (R03145, EC 1.2.5.1). Catalysed by pyruvate dehydrogenase (quinone): CYCME_0571.
* Acetyl-CoA => Malonyl-CoA. ATP + Acetyl-CoA + HCO3- <=> ADP + Orthophosphate + Malonyl-CoA (R00742, EC 6.4.1.2). Catalysed by acetyl-CoA carboxylase, biotin carboxylase subunit: accC (CYCME_0600); acetyl-CoA carboxylase carboxyl transferase subunit alpha: accA (CYCME_1572); acetyl-CoA carboxylase carboxyl transferase subunit beta: accD (CYCME_1514); acetyl-CoA carboxylase biotin carboxyl carrier protein: CYCME_0601.
* Acetyl-CoA => alpha-Isopropylmalate. alpha-Isopropylmalate + CoA <=> Acetyl-CoA + 3-Methyl-2-oxobutanoic acid + H2O (R01213, EC 2.3.3.13). Catalysed by 2-isopropylmalate synthase: leuA (CYCME_0994).
* Oxaloacetate <=> Phosphoenolpyruvate. ATP + Oxaloacetate <=> ADP + Phosphoenolpyruvate + CO2 (R00341, EC 4.1.1.49). Catalysed by phosphoenolpyruvate carboxykinase (ATP): pckA (CYCME_1025).
* Phosphoenolpyruvate => Pyruvate. Nucleoside triphosphate + Pyruvate <=> NDP + Phosphoenolpyruvate (R02320, EC 2.7.1.40). Catalysed by pyruvate kinase: pykA.
* Oxaloacetate => Pyruvate. Oxaloacetate + 2 Sodium cation <=> Pyruvate + CO2 + 2 Sodium cation (R12212, EC 7.2.4.2). Catalysed by oxaloacetate decarboxylase (Na+ extruding) subunit alpha: oadA (CYCME_1870); oxaloacetate decarboxylase (Na+ extruding) subunit gamma: oadG (CYCME_1871); carboxybiotin decarboxylase: oadB (CYCME_1869).
* (S)-Malate <=> Fumarate. (S)-Malate <=> Fumarate + H2O (R01082, EC 4.2.1.2). Catalysed by fumarate hydratase, class I: fumA (CYCME_1036).
* Acetaldehyde <=> Acetyl-CoA. Acetaldehyde + CoA + NAD+ <=> Acetyl-CoA + NADH + H+ (R00228, EC 1.2.1.10). Catalysed by acetaldehyde/propanal dehydrogenase: nahO (CYCME_0970), CYCME_2102.
* Ethanol <=> Acetaldehyde. Ethanol + NAD+ <=> Acetaldehyde + NADH + H+ (R00754, EC 1.1.1.1). Catalysed by S-(hydroxymethyl)glutathione dehydrogenase / alcohol dehydrogenase: adhC (CYCME_2188).
* (R)-S-Lactoylglutathione <=> Methylglyoxal. (R)-S-Lactoylglutathione <=> Glutathione + Methylglyoxal (R02530, EC 4.4.1.5). Catalysed by lactoylglutathione lyase: gloA (CYCME_1092), CYCME_2311.
* Ethanol <=> Acetaldehyde. Ethanol + 2 Ferricytochrome c <=> 2 Ferrocytochrome c + Acetaldehyde + 2 H+ (R05198, EC 1.1.2.8). Catalysed by alcohol dehydrogenase (cytochrome c): exaA (CYCME_2554).

The pathway described above: Pyruvate metabolism - Cycloclasticus zancles
KEGG pathway cza00620
Class: Metabolism > Carbohydrate metabolism

Modules complete in this genome:
* Pyruvate oxidation, pyruvate => acetyl-CoA (M00307)
